biosynthesis of Lewis epitopes (H. pylori) in Ascophyllum nodosum
Subsystem of 16bestgem Ascophyllum nodosum MALE, a genome-scale metabolic model of Ascophyllum nodosum. It holds 3 reactions and 2 genes.

1. (Lea)-dependent (alpha-3/4)-fucosyltransferase (2.4.1.65-RXN)
   GDP-β-L-fucose + a type 1 histo-blood group antigen precursor disaccharide → a Lewis a epitope + GDP + H+  (cytosol)
   Genes: A_nodosum_M_contig945_6_2

2. RXN-18264
   GDP-β-L-fucose + a Lewis a epitope → a Lewis b epitope + GDP + H+  (cytosol)
   Genes: A_nodosum_M_contig870_2_5

3. RXN-18234
   GDP-β-L-fucose + a type 1 histo-blood group antigen precursor disaccharide → an H type 1 histo-blood group antigen + GDP + H+  (cytosol)
   Genes: A_nodosum_M_contig870_2_5